A KEGG organism pathway
Organism: Thermocoleostomius sinensis (Prokaryotes > Bacteria > Cyanobacteriota > Thermocoleostomius)
Genes are placed on KEGG's reference pathway by orthology. The organism may not use every step.

## Reaction sequence 1 (genes listed for only part of it)
(1) 5-Phospho-alpha-D-ribose 1-diphosphate <=> 1-(5-Phospho-D-ribosyl)-ATP. 1-(5-Phospho-D-ribosyl)-ATP + Diphosphate <=> ATP + 5-Phospho-alpha-D-ribose 1-diphosphate (R01071, EC 2.4.2.17). Catalysed by ATP phosphoribosyltransferase: hisG (OXH18_01625); ATP phosphoribosyltransferase regulatory subunit: OXH18_17720.
(2) 1-(5-Phospho-D-ribosyl)-ATP => Phosphoribosyl-AMP. 1-(5-Phospho-D-ribosyl)-ATP + H2O <=> Phosphoribosyl-AMP + Diphosphate (R04035, EC 3.6.1.31). Catalysed by phosphoribosyl-AMP cyclohydrolase / phosphoribosyl-ATP pyrophosphohydrolase: hisIE (OXH18_06640).
(3) Phosphoribosyl-AMP => 5-(5-Phospho-D-ribosylaminoformimino)-1-(5-phosphoribosyl)-imidazole-4-carboxamide. Phosphoribosyl-AMP + H2O <=> 5-(5-Phospho-D-ribosylaminoformimino)-1-(5-phosphoribosyl)-imidazole-4-carboxamide (R04037, EC 3.5.4.19). Catalysed by phosphoribosyl-AMP cyclohydrolase / phosphoribosyl-ATP pyrophosphohydrolase: hisIE.
(4) 5-(5-Phospho-D-ribosylaminoformimino)-1-(5-phosphoribosyl)-imidazole-4-carboxamide <=> N-(5'-Phospho-D-1'-ribulosylformimino)-5-amino-1-(5''-phospho-D-ribosyl)-4-imidazolecarboxamide (R04640, EC 5.3.1.16). Catalysed by phosphoribosylformimino-5-aminoimidazole carboxamide ribotide isomerase: hisA (OXH18_10235).
(5) N-(5'-Phospho-D-1'-ribulosylformimino)-5-amino-1-(5''-phospho-D-ribosyl)-4-imidazolecarboxamide => D-erythro-1-(Imidazol-4-yl)glycerol 3-phosphate. N-(5'-Phospho-D-1'-ribulosylformimino)-5-amino-1-(5''-phospho-D-ribosyl)-4-imidazolecarboxamide + L-Glutamine <=> D-erythro-1-(Imidazol-4-yl)glycerol 3-phosphate + 1-(5'-Phosphoribosyl)-5-amino-4-imidazolecarboxamide + L-Glutamate (R04558, EC 4.3.2.10). Catalysed by imidazole glycerol-phosphate synthase subunit HisF: hisF (OXH18_02045); imidazole glycerol-phosphate synthase subunit HisH: hisH (OXH18_13020).
(6) D-erythro-1-(Imidazol-4-yl)glycerol 3-phosphate => 3-(Imidazol-4-yl)-2-oxopropyl phosphate. D-erythro-1-(Imidazol-4-yl)glycerol 3-phosphate <=> 3-(Imidazol-4-yl)-2-oxopropyl phosphate + H2O (R03457, EC 4.2.1.19). Catalysed by imidazoleglycerol-phosphate dehydratase: hisB (OXH18_20155).
(7) 3-(Imidazol-4-yl)-2-oxopropyl phosphate <=> L-Histidinol phosphate. L-Histidinol phosphate + 2-Oxoglutarate <=> 3-(Imidazol-4-yl)-2-oxopropyl phosphate + L-Glutamate (R03243, EC 2.6.1.9). Catalysed by histidinol-phosphate aminotransferase: OXH18_16295, hisC (OXH18_12370).
(8) L-Histidinol phosphate => L-Histidinol. Reaction R03013. No gene is listed for this step.
(9) L-Histidinol => L-Histidinal. L-Histidinol + NAD+ <=> L-Histidinal + NADH + H+ (R03012, EC 1.1.1.23). Catalysed by histidinol dehydrogenase: hisD (OXH18_24795).
(10) L-Histidinal => L-Histidine. L-Histidinal + H2O + NAD+ <=> L-Histidine + NADH + H+ (R01163, EC 1.1.1.23). Catalysed by histidinol dehydrogenase: hisD.

## Further reactions
L-Histidine => Hercynine. L-Histidine + 3 S-Adenosyl-L-methionine + H+ <=> Hercynine + 3 S-Adenosyl-L-homocysteine (R01169, EC 2.1.1.44). Catalysed by L-histidine Nalpha-methyltransferase: egtD (OXH18_02235).
Imidazole-4-acetaldehyde => Imidazole-4-acetate. Imidazole-4-acetaldehyde + NAD+ + H2O <=> Imidazole-4-acetate + NADH + H+ (R04065, EC 1.2.1.3). Catalysed by aldehyde dehydrogenase (NAD+): OXH18_20585.
N-Formyl-L-aspartate => L-Aspartate. N-Formyl-L-aspartate + H2O <=> Formate + L-Aspartate (R00526, EC 3.5.1.15). Catalysed by aspartoacylase: OXH18_14835.
N-Methylhistamine => Methylimidazole acetaldehyde. N-Methylhistamine + H2O + Oxygen <=> Methylimidazole acetaldehyde + Ammonia + Hydrogen peroxide (R04674, EC 1.4.3.4). Catalysed by monoamine oxidase: OXH18_15970, OXH18_05950.

The pathway described above: Histidine metabolism - Thermocoleostomius sinensis
KEGG pathway tsin00340
Class: Metabolism > Amino acid metabolism
